Asparagine biosynthesis in Sphingorhabdus SMR4y

Genome GCF_002218195.1 (Alphaproteobacteria); 1 of 2 orthologous groups present.

- AsnB, Asparagine synthetase B (glutamine-hydrolyzing) (COG0367; EC 6.3.5.4): SPHFLASMR4Y_RS01525 (WP_089131995.1, 625 aa), SPHFLASMR4Y_RS04830 (WP_089132544.1, 631 aa), SPHFLASMR4Y_RS08135 (WP_089133085.1, 628 aa)
  L-aspartate + L-glutamine + ATP + H2O = L-asparagine + L-glutamate + AMP + diphosphate + H(+)
Not found in this genome: AsnA (COG2502)
